Gluconeogenesis in Caldicellulosiruptor owensensis OL

Class: Carbohydrate biosynthesis. Proteins placed by automatic annotation (unreviewed entries).

Member: phosphoenolpyruvate carboxykinase (GTP) (EC 4.1.1.32). Genes: pckG (Calow_0249, E4Q316)
  oxaloacetate + GTP = phosphoenolpyruvate + GDP + CO2 [RHEA:10388]
Member: triose-phosphate isomerase (EC 5.3.1.1). Genes: tpiA (Calow_1184, E4Q1K8)
  D-glyceraldehyde 3-phosphate = dihydroxyacetone phosphate [RHEA:18585]
